Chlorocyclohexane and chlorobenzene degradation - Mesorhizobium opportunistum
KEGG pathway mop00361
Organism: Mesorhizobium opportunistum (Prokaryotes > Bacteria > Alphaproteobacteria > Mesorhizobium)
Projected from a reference pathway through KEGG orthologs, so not all of it need apply to this organism.
Class: Metabolism > Xenobiotics biodegradation and metabolism

Reactions
  2,5-Dichloro-carboxymethylenebut-2-en-4-olide => 2,5-Dichloro-4-oxohex-2-enedioate. 2,5-Dichloro-carboxymethylenebut-2-en-4-olide + H2O <=> 2,5-Dichloro-4-oxohex-2-enedioate (R06835, EC 3.1.1.45). Catalysed by carboxymethylenebutenolidase: Mesop_3584, Mesop_3866.
  Chloroacetic acid => Glycolate. Chloroacetic acid + H2O <=> Glycolate + Hydrochloric acid (R05287, EC 3.8.1.2, 3.8.1.3). Catalysed by 2-haloacid dehalogenase: Mesop_0525, Mesop_2910, Mesop_5586, Mesop_5419; haloacetate dehalogenase: Mesop_3347.
  cis-2-Chloro-4-carboxymethylenebut-2-en-1,4-olide => 2-Chloromaleylacetate. cis-2-Chloro-4-carboxymethylenebut-2-en-1,4-olide + H2O <=> 2-Chloromaleylacetate (R05511, EC 3.1.1.45). Catalysed by carboxymethylenebutenolidase: Mesop_3584, Mesop_3866.
  trans-4-Carboxymethylenebut-2-en-4-olide => 2-Maleylacetate. trans-4-Carboxymethylenebut-2-en-4-olide + H2O <=> 2-Maleylacetate (R06838, EC 3.1.1.45). Catalysed by carboxymethylenebutenolidase: Mesop_3584, Mesop_3866.
  cis-4-Carboxymethylenebut-2-en-4-olide => 2-Maleylacetate. cis-4-Carboxymethylenebut-2-en-4-olide + H2O <=> 2-Maleylacetate (R03893, EC 3.1.1.45). Catalysed by carboxymethylenebutenolidase: Mesop_3584, Mesop_3866.
  Protoanemonin => cis-Acetylacrylate. Protoanemonin + H2O <=> cis-Acetylacrylate (R05510, EC 3.1.1.45). Catalysed by carboxymethylenebutenolidase: Mesop_3584, Mesop_3866.
  4-Chlorocatechol => 5-Chloro-2-hydroxymuconic semialdehyde. 4-Chlorocatechol + Oxygen <=> 5-Chloro-2-hydroxymuconic semialdehyde (R05406, EC 1.13.11.2). Catalysed by catechol 2,3-dioxygenase: Mesop_4788.
  2,3,5-Trichlorodienelactone => 2,3,5-Trichloromaleylacetate. 2,3,5-Trichlorodienelactone + H2O <=> 2,3,5-Trichloromaleylacetate (R09136, EC 3.1.1.45). Catalysed by carboxymethylenebutenolidase: Mesop_3584, Mesop_3866.
